LPS O-antigen biosynthesis in Alteromonas australica

Class: Bacterial outer membrane biogenesis. Proteins placed by automatic annotation (unreviewed entries).

Member: dTDP-4-dehydrorhamnose reductase (EC 1.1.1.133). Genes: EP13_16590 (A0A075P371)
  dTDP-beta-L-rhamnose + NADP(+) = dTDP-4-dehydro-beta-L-rhamnose + NADPH + H(+) [RHEA:21796]
Member: UDP-N-acetylglucosamine--undecaprenyl-phosphate N-acetylglucosaminephosphotransferase (EC 2.7.8.33). Genes: wecA (EP13_04645, A0A075P416)
  di-trans,octa-cis-undecaprenyl phosphate + UDP-N-acetyl-alpha-D-glucosamine = N-acetyl-alpha-D-glucosaminyl-di-trans,octa-cis-undecaprenyl diphosphate + UMP [RHEA:28090]
